D-glucarate degradation in Clavibacter sepedonicus

Class: Carbohydrate acid metabolism. Proteins placed by automatic annotation (unreviewed entries).

Sub-pathway: 2,5-dioxopentanoate from D-glucarate
Step 2 of 2: 5-dehydro-4-deoxyglucarate dehydratase (EC 4.2.1.41). Genes: CMS2355 (B0RGN4)
  5-dehydro-4-deoxy-D-glucarate + H(+) = 2,5-dioxopentanoate + CO2 + H2O [RHEA:24608]
